OBART06G01950 targets
Oryza barthii, PlantRegMap

Method: promoter scan with the factor's binding motif, no further support

Genes with the motif in their promoter (258):
OBART04G12060, EPlOBAG00000001447, OBART12G06700, OBART10G01180, OBART12G06400, EPlOBAG00000000601, OBART10G18860, OBART03G03420, OBART07G07620, OBART06G23320, OBART02G19940, OBART07G02770, OBART11G16940, OBART10G09460, OBART01G05100, OBART06G16980, OBART09G01370, OBART03G04690, OBART10G15810, EPlOBAG00000001299, OBART02G14910, OBART08G19060, OBART03G31720, OBART01G07140, OBART07G04550,
OBART01G24170, EPlOBAG00000001251, OBART10G05810, OBART01G10260, OBART04G30720, OBART08G03590, OBART11G15520, OBART01G07920, OBART10G07060, OBART02G29430, OBART07G27440, OBART08G03110, OBART01G33520, OBART10G12530, OBART11G10830, OBART06G17460, OBART08G09970, OBART08G07090, OBART02G30220, EPlOBAG00000002294, OBART07G25250, EPlOBAG00000001905, OBART01G15040, OBART02G25920, OBART11G19860,
OBART05G16280, EPlOBAG00000001537, OBART01G40420, OBART05G13850, OBART02G36550, OBART01G23460, OBART02G14610, OBART10G11200, OBART08G18390, OBART10G04970, OBART08G18010, OBART08G18200, OBART09G03470, OBART08G10590, OBART08G16420, OBART03G03500, OBART04G17270, OBART11G12800, OBART06G10510, OBART08G11890, OBART03G10590, OBART07G23640, OBART01G20820, OBART07G22670, OBART02G08050,
OBART02G22690, OBART01G21880, OBART03G01100, OBART12G01620, OBART03G40480, OBART04G03390, OBART10G06020, EPlOBAG00000001463, OBART10G14900, OBART10G07790, OBART09G00400, OBART04G18730, OBART02G01870, OBART01G19950, OBART05G15190, OBART12G17990, OBART03G32700, EPlOBAG00000002617, OBART04G25860, OBART09G18610, OBART04G04420, OBART02G19190, OBART03G23500, OBART05G16520, OBART03G03440,
OBART04G23320, OBART02G28970, OBART03G31410, OBART09G12380, EPlOBAG00000001399, OBART12G07760, OBART11G04450, OBART06G08370, OBART07G23450, OBART07G01770, OBART03G08290, OBART01G18830, OBART09G12890, OBART02G36540, OBART10G17000, OBART07G06870, OBART09G00680, OBART03G22800, OBART09G15720, OBART04G27880, OBART01G08410, OBART08G19110, EPlOBAG00000002366, OBART01G21260, OBART02G06960,
OBART09G19730, OBART08G07250, OBART01G13450, OBART08G03340, OBART01G42200, OBART08G06000, OBART01G14240, OBART01G14250, OBART06G18960, OBART04G24640, OBART04G22760, OBART05G25430, OBART02G28960, OBART02G26860, OBART01G22290, OBART01G36960, OBART02G06740, EPlOBAG00000000263, OBART07G14880, OBART07G22860, OBART12G10240, OBART03G33160, OBART04G15360, OBART02G01520, OBART04G21810,
OBART06G02660, OBART11G16580, OBART02G30480, OBART03G22190, OBART03G30840, OBART02G16900, OBART06G05470, OBART02G34760, OBART12G10640, OBART04G04050, OBART04G18590, EPlOBAG00000001407, OBART12G14030, OBART10G04760, OBART05G23900, OBART01G22030, OBART10G14430, OBART09G02750, OBART06G04620, OBART06G06730, EPlOBAG00000000149, OBART02G25290, EPlOBAG00000000685, OBART10G04880, OBART04G21660,
OBART08G21510, OBART09G08600, OBART05G08510, OBART09G19210, OBART03G10600, OBART02G22110, OBART10G14480, OBART06G13850, EPlOBAG00000000138, OBART03G16400, OBART02G05690, OBART12G03630, OBART05G09740, OBART02G01880, OBART01G21290, OBART09G05600, OBART10G13560, OBART01G24090, OBART05G23800, OBART03G32320, OBART02G28500, OBART07G11230, OBART02G18190, OBART06G12730, OBART02G24940,
OBART03G26380, OBART08G14060, OBART04G25400, OBART11G16720, OBART01G22450, OBART03G15390, OBART04G30510, OBART11G07080, OBART10G19900, OBART10G11070, OBART11G19660, OBART08G17860, OBART03G02250, OBART02G01910, OBART02G13680, OBART09G12600, OBART05G11440, OBART02G13280, OBART03G35810, OBART01G42940, OBART12G17350, OBART06G22310, OBART11G04030, OBART04G27020, OBART09G15730,
OBART02G09930, OBART05G14160, OBART01G18460, OBART08G09950, OBART02G27890, EPlOBAG00000002327, OBART04G24520, MLO, OBART06G26990, OBART11G20900, OBART09G08460, OBART10G15780, OBART03G21830, OBART10G12010, OBART12G17330, OBART04G30030, OBART03G35230, OBART07G07480, OBART08G06800, OBART05G14260, OBART07G07610, OBART01G28530, OBART08G23410, OBART08G17720, OBART03G19420,
EPlOBAG00000000618, OBART12G13100, OBART02G31660, EPlOBAG00000002610, OBART09G01260, EPlOBAG00000000845, OBART02G23190, OBART11G12280
